Organism: Manihot esculenta
Source: MapMan bin assignment (MapMan store resource 540)

Iron (2):
LOC110612682, LOC110618272

Manganese (2):
LOC110619237 LOC110625303

Copper/zinc (3):
LOC110620922, LOC110621687, LOC110622733

Copper chaperone (1):
LOC110602982

MapMan bin: Redox homeostasis > enzymatic reactive oxygen scavenging > superoxide dismutase activities
Identifier: 10.2.1
Parent bin: Redox homeostasis > enzymatic reactive oxygen scavenging
Child terms with annotated genes: Redox homeostasis > enzymatic reactive oxygen scavenging > superoxide dismutase activities > iron superoxide dismutase (FSD) (2); Redox homeostasis > enzymatic reactive oxygen scavenging > superoxide dismutase activities > manganese superoxide dismutase (MSD) (2); Redox homeostasis > enzymatic reactive oxygen scavenging > superoxide dismutase activities > copper/zinc superoxide dismutase (CSD) (3); Redox homeostasis > enzymatic reactive oxygen scavenging > superoxide dismutase activities > copper chaperone (CCS) (1)
